Organism: Nocardioides ganghwensis. Proteins placed by automatic annotation (unreviewed entries).

Member: purine-nucleoside phosphorylase (EC 2.4.2.1). Genes: EUA07_06345 (A0A4Q2SH05)
  a purine D-ribonucleoside + phosphate = a purine nucleobase + alpha-D-ribose 1-phosphate [RHEA:19805]
Member: purine-nucleoside phosphorylase (EC 2.4.2.1). Genes: EUA07_11940 (A0A4Q2SA37)
  a purine 2'-deoxy-D-ribonucleoside + phosphate = a purine nucleobase + 2-deoxy-alpha-D-ribose 1-phosphate [RHEA:36431]

Pathway: purine nucleoside salvage (purine metabolism) in Nocardioides ganghwensis.
